Pathway: Other types of O-glycan biosynthesis - Mycteria americana (wood stork)
KEGG pathway mame00514
Organism: Mycteria americana (wood stork) (Eukaryotes > Animals > Birds > other Neoaves)
The steps and any description are KEGG's general ones. This genome's genes are matched to them by orthology.
Only part of this genome's gene assignments is listed here.
Class: Metabolism > Glycan biosynthesis and metabolism

O-linked glycosylation is the attachment of monosaccharides to the hydroxyl groups of amino acids, mostly serine and threonine, and is found in eukaryotes, archaea and bacteria. O-glycans exhibit diverse types of modifications where the innermost monosaccharide is N-acetylgalactosamine (map00512), mannose in mammals (map00515), and others (this map) including N-acetylglucosamine, fucose, glucose, galactose, mannose in yeast and arabinose in plants.

Reactions:
- UDP-alpha-D-galactose + Procollagen 5-hydroxy-L-lysine <=> UDP + 5-(D-Galactosyloxy)-L-lysine-procollagen (R03380, EC 2.4.1.50). Catalysed by collagen beta-1,O-galactosyltransferase: COLGALT2 (142412486), COLGALT1 (142421276).
- UDP-D-galactose + Tn antigen <=> UDP + Thomsen-Friedenreich antigen (R05908, EC 2.4.1.122). Catalysed by glycoprotein-N-acetylgalactosamine 3-beta-galactosyltransferase: 142403482, 142403483, C1GALT1 (142405445); C1GALT1-specific chaperone 1: C1GALT1C1 (142415355).
- Dolichyl phosphate D-mannose + [Protein]-L-serine <=> Dolichyl phosphate + G13027 (R07620, EC 2.4.1.109). Catalysed by dolichyl-phosphate-mannose-protein mannosyltransferase: POMT2 (142410558), POMT1 (142418363).
- UDP-D-xylose + G13051 <=> UDP + G03532 (R09290, EC 2.4.2.42). Catalysed by UDP-D-xylose:beta-D-glucoside alpha-1,3-D-xylosyltransferase: GXYLT1 (142405911), GXYLT2 (142415686).
- GDP-L-fucose + [Protein]-L-serine <=> GDP + G13052 (R09295, EC 2.4.1.221). Catalysed by peptide-O-fucosyltransferase: POFUT2 (142414713), POFUT1 (142416957).
- UDP-N-acetyl-D-glucosamine + G13052 <=> UDP + G13053 (R09296, EC 2.4.1.222). Catalysed by fringe: MFNG (142409515), LFNG (142416013), RFNG (142417846).
- CMP-N-acetylneuraminate + G13054 <=> CMP + G05914 (R09297, EC 2.4.3.6). Catalysed by N-acetyllactosaminide alpha-2,3-sialyltransferase (sialyltransferase 6): ST3GAL3 (142412787).
- CMP-N-acetylneuraminate + G13054 <=> CMP + G10982 (R09298, EC 2.4.3.1). Catalysed by beta-galactoside alpha-2,6-sialyltransferase (sialyltransferase 1): ST6GAL1 (142412357); beta-galactoside alpha-2,6-sialyltransferase (sialyltransferase 2): ST6GAL2 (142420697).
- UDP-D-galactose + G13053 <=> UDP + G13054 (R09299, EC 2.4.1.-). Catalysed by beta-1,4-galactosyltransferase 1: B4GALT1 (142421569); beta-1,4-galactosyltransferase 2: B4GALT2 (142412792); beta-1,4-galactosyltransferase 3: 142414857, B4GALT3 (142420617).
- UDP-N-acetyl-D-glucosamine + [Protein]-L-serine <=> UDP + G12573 (R09304, EC 2.4.1.255). Catalysed by protein O-GlcNAc transferase: OGT (142415344); EGF domain-specific O-GlcNAc transferase: EOGT (142415792).
- UDP-D-glucose + [Protein]-L-serine <=> UDP + G13051 (R09315, EC 2.4.1.376). Catalysed by EGF-domain serine glucosyl/xylosyltransferase: POGLUT1 (142416459).
- UDP-D-glucose + G13052 <=> UDP + G10981 (R09316, EC 2.4.1.-). Catalysed by UDP-glucose:O-linked fucose beta-1,3-glucosyltransferase: B3GLCT (142404257).
- UDP-D-xylose + G03532 <=> UDP + G10913 (R12637, EC 2.4.2.62). Catalysed by xylosyl alpha-1,3-xylosyltransferase: XXYLT1 (142412275).

Other genes on the map:
- POFUT4 (142411329): peptide-O-fucosyltransferase [K11257; EC 2.4.1.221]
